Organism: Zoysia pacifica
Source: PlantRegMap (part 2 of 9)

Genes with the motif in their promoter, continued:
Zpz_sc00103.1.g00300.1.am.mk Zpz_sc00103.1.g00400.1.am.mk Zpz_sc00103.1.g00470.1.sm.mk Zpz_sc00103.1.g00490.1.sm.mk Zpz_sc00104.1.g00010.1.am.mk Zpz_sc00104.1.g00170.1.sm.mkhc Zpz_sc00104.1.g00180.1.sm.mkhc Zpz_sc00104.1.g00210.1.sm.mk Zpz_sc00104.1.g00220.1.am.mk Zpz_sc00104.1.g00270.1.sm.mk Zpz_sc00104.1.g00310.1.sm.mkhc Zpz_sc00104.1.g00320.1.am.mk Zpz_sc00104.1.g00340.1.am.mk Zpz_sc00104.1.g00510.1.sm.mk Zpz_sc00104.1.g00590.1.sm.mkhc Zpz_sc00104.1.g00650.1.sm.mkhc Zpz_sc00104.1.g00680.1.sm.mkhc Zpz_sc00104.1.g00690.1.am.mkhc Zpz_sc00104.1.g00730.1.sm.mkhc Zpz_sc00105.1.g00030.1.am.mk Zpz_sc00105.1.g00080.1.sm.mkhc Zpz_sc00105.1.g00090.1.sm.mkhc Zpz_sc00105.1.g00150.1.sm.mk Zpz_sc00105.1.g00270.1.am.mk Zpz_sc00105.1.g00280.1.am.mk
Zpz_sc00105.1.g00300.1.sm.mkhc Zpz_sc00106.1.g00030.1.am.mk Zpz_sc00106.1.g00050.1.am.mk Zpz_sc00106.1.g00110.1.am.mk Zpz_sc00106.1.g00260.1.sm.mkhc Zpz_sc00106.1.g00290.1.am.mk Zpz_sc00107.1.g00100.1.sm.mkhc Zpz_sc00107.1.g00310.1.am.mk Zpz_sc00107.1.g00420.1.sm.mkhc Zpz_sc00107.1.g00440.1.sm.mkhc Zpz_sc00107.1.g00450.1.sm.mk Zpz_sc00107.1.g00460.1.am.mkhc Zpz_sc00107.1.g00470.1.sm.mkhc Zpz_sc00107.1.g00500.1.am.mk Zpz_sc00107.1.g00520.1.am.mk Zpz_sc00107.1.g00540.1.am.mk Zpz_sc00108.1.g00070.1.sm.mk Zpz_sc00108.1.g00170.1.sm.mkhc Zpz_sc00108.1.g00270.1.sm.mk Zpz_sc00108.1.g00280.1.es.mkhc Zpz_sc00108.1.g00320.1.am.mk Zpz_sc00108.1.g00460.1.am.mk Zpz_sc00108.1.g00580.1.am.mk Zpz_sc00109.1.g00060.1.am.mkhc Zpz_sc00109.1.g00070.1.am.mk
Zpz_sc00109.1.g00080.1.sm.mkhc Zpz_sc00109.1.g00110.1.am.mk Zpz_sc00109.1.g00160.1.sm.mk Zpz_sc00109.1.g00220.1.am.mkhc Zpz_sc00109.1.g00370.1.sm.mkhc Zpz_sc00109.1.g00400.1.am.mk Zpz_sc00109.1.g00440.1.sm.mk Zpz_sc00109.1.g00630.1.am.mk Zpz_sc00109.1.g00650.1.am.mkhc Zpz_sc00110.1.g00070.1.am.mk Zpz_sc00110.1.g00110.1.am.mkhc Zpz_sc00110.1.g00280.1.am.mkhc Zpz_sc00110.1.g00330.1.sm.mk Zpz_sc00110.1.g00400.1.am.mkhc Zpz_sc00110.1.g00410.1.am.mk Zpz_sc00110.1.g00460.1.sm.mk Zpz_sc00110.1.g00660.1.sm.mk Zpz_sc00111.1.g00090.1.sm.mk Zpz_sc00111.1.g00140.1.sm.mkhc Zpz_sc00111.1.g00230.1.am.mk Zpz_sc00111.1.g00310.1.sm.mk Zpz_sc00111.1.g00320.1.am.mk Zpz_sc00111.1.g00330.1.sm.mkhc Zpz_sc00111.1.g00340.1.am.mkhc Zpz_sc00111.1.g00570.1.am.mk
Zpz_sc00111.1.g00600.1.sm.mkhc Zpz_sc00111.1.g00640.1.sm.mkhc Zpz_sc00111.1.g00650.1.sm.mk Zpz_sc00112.1.g00010.1.am.mk Zpz_sc00113.1.g00280.1.am.mkhc Zpz_sc00113.1.g00420.1.am.mk Zpz_sc00113.1.g00480.1.am.mk Zpz_sc00113.1.g00510.1.sm.mkhc Zpz_sc00113.1.g00570.1.sm.mkhc Zpz_sc00114.1.g00170.1.sm.mkhc Zpz_sc00114.1.g00190.1.am.mk Zpz_sc00114.1.g00210.1.am.mkhc Zpz_sc00114.1.g00220.1.am.mk Zpz_sc00115.1.g00020.1.am.mk Zpz_sc00115.1.g00030.1.sm.mkhc Zpz_sc00115.1.g00110.1.am.mk Zpz_sc00115.1.g00170.1.am.mk Zpz_sc00115.1.g00220.1.am.mk Zpz_sc00115.1.g00310.1.sm.mkhc Zpz_sc00115.1.g00320.1.sm.mk Zpz_sc00115.1.g00510.1.es.mkhc Zpz_sc00115.1.g00610.1.am.mk Zpz_sc00116.1.g00070.1.sm.mk Zpz_sc00116.1.g00120.1.sm.mk Zpz_sc00116.1.g00170.1.am.mk
Zpz_sc00117.1.g00110.1.sm.mkhc Zpz_sc00117.1.g00240.1.sm.mk Zpz_sc00117.1.g00430.1.am.mk Zpz_sc00117.1.g00480.1.am.mk Zpz_sc00117.1.g00490.1.am.mk Zpz_sc00117.1.g00560.1.sm.mkhc Zpz_sc00118.1.g00130.1.am.mk Zpz_sc00118.1.g00170.1.am.mk Zpz_sc00119.1.g00160.1.am.mk Zpz_sc00119.1.g00340.1.am.mk Zpz_sc00119.1.g00450.1.am.mk Zpz_sc00119.1.g00580.1.am.mk Zpz_sc00120.1.g00040.1.am.mk Zpz_sc00120.1.g00050.1.am.mk Zpz_sc00120.1.g00080.1.am.mk Zpz_sc00120.1.g00290.1.sm.mk Zpz_sc00120.1.g00450.1.sm.mk Zpz_sc00120.1.g00470.1.sm.mkhc Zpz_sc00120.1.g00580.1.am.mk Zpz_sc00120.1.g00630.1.sm.mkhc Zpz_sc00120.1.g00670.1.am.mk Zpz_sc00120.1.g00730.1.am.mk Zpz_sc00120.1.g00750.1.am.mk Zpz_sc00120.1.g00760.1.am.mk Zpz_sc00121.1.g00160.1.sm.mk
Zpz_sc00121.1.g00190.1.sm.mkhc Zpz_sc00121.1.g00200.1.am.mk Zpz_sc00121.1.g00490.1.sm.mkhc Zpz_sc00121.1.g00510.1.sm.mk Zpz_sc00121.1.g00550.1.es.mkhc Zpz_sc00121.1.g00580.1.sm.mkhc Zpz_sc00121.1.g00600.1.sm.mkhc Zpz_sc00121.1.g00620.1.es.mkhc Zpz_sc00122.1.g00100.1.sm.mk Zpz_sc00123.1.g00150.1.am.mkhc Zpz_sc00123.1.g00180.1.am.mk Zpz_sc00123.1.g00200.1.sm.mk Zpz_sc00123.1.g00230.1.am.mk Zpz_sc00124.1.g00140.1.sm.mkhc Zpz_sc00124.1.g00210.1.am.mk Zpz_sc00124.1.g00220.1.sm.mkhc Zpz_sc00124.1.g00250.1.sm.mkhc Zpz_sc00124.1.g00280.1.am.mkhc Zpz_sc00124.1.g00350.1.sm.mk Zpz_sc00124.1.g00450.1.sm.mkhc Zpz_sc00124.1.g00460.1.am.mk Zpz_sc00124.1.g00500.1.sm.mk Zpz_sc00124.1.g00600.1.sm.mk Zpz_sc00124.1.g00620.1.am.mkhc Zpz_sc00124.1.g00650.1.sm.mkhc
Zpz_sc00124.1.g00670.1.sm.mkhc Zpz_sc00124.1.g00690.1.am.mk Zpz_sc00124.1.g00740.1.sm.mkhc Zpz_sc00125.1.g00030.1.sm.mk Zpz_sc00125.1.g00050.1.am.mk Zpz_sc00125.1.g00110.1.sm.mkhc Zpz_sc00125.1.g00150.1.sm.mkhc Zpz_sc00125.1.g00170.1.sm.mk Zpz_sc00125.1.g00180.1.sm.mk Zpz_sc00125.1.g00210.1.am.mk Zpz_sc00125.1.g00240.1.am.mk Zpz_sc00125.1.g00300.1.es.mkhc Zpz_sc00126.1.g00170.1.am.mk Zpz_sc00126.1.g00210.1.sm.mk Zpz_sc00126.1.g00250.1.sm.mk Zpz_sc00127.1.g00200.1.sm.mkhc Zpz_sc00127.1.g00240.1.sm.mk Zpz_sc00127.1.g00340.1.am.mk Zpz_sc00127.1.g00380.1.sm.mkhc Zpz_sc00127.1.g00420.1.sm.mkhc Zpz_sc00127.1.g00600.1.sm.mk Zpz_sc00127.1.g00620.1.sm.mkhc Zpz_sc00127.1.g00630.1.am.mkhc Zpz_sc00128.1.g00100.1.sm.mkhc Zpz_sc00129.1.g00090.1.sm.mk
Zpz_sc00129.1.g00100.1.sm.mk Zpz_sc00129.1.g00200.1.am.mk Zpz_sc00129.1.g00220.1.sm.mk Zpz_sc00129.1.g00270.1.am.mk Zpz_sc00130.1.g00090.1.am.mkhc Zpz_sc00130.1.g00120.1.es.mkhc Zpz_sc00130.1.g00190.1.sm.mk Zpz_sc00130.1.g00270.1.sm.mkhc Zpz_sc00130.1.g00380.1.sm.mkhc Zpz_sc00130.1.g00580.1.am.mk Zpz_sc00130.1.g00600.1.sm.mkhc Zpz_sc00131.1.g00070.1.sm.mk Zpz_sc00131.1.g00120.1.am.mk Zpz_sc00132.1.g00090.1.am.mk Zpz_sc00132.1.g00230.1.sm.mkhc Zpz_sc00132.1.g00240.1.am.mk Zpz_sc00132.1.g00450.1.am.mk Zpz_sc00132.1.g00460.1.sm.mk Zpz_sc00132.1.g00600.1.am.mk Zpz_sc00133.1.g00140.1.es.mkhc Zpz_sc00134.1.g00010.1.sm.mk Zpz_sc00134.1.g00030.1.sm.mk Zpz_sc00134.1.g00210.1.sm.mkhc Zpz_sc00134.1.g00510.1.sm.mk Zpz_sc00134.1.g00530.1.am.mkhc
Zpz_sc00134.1.g00580.1.sm.mk Zpz_sc00134.1.g00640.1.sm.mkhc Zpz_sc00134.1.g00650.1.sm.mkhc Zpz_sc00134.1.g00710.1.am.mkhc Zpz_sc00134.1.g00740.1.am.mk Zpz_sc00135.1.g00010.1.am.mk Zpz_sc00135.1.g00050.1.am.mk Zpz_sc00135.1.g00100.1.sm.mkhc Zpz_sc00135.1.g00120.1.sm.mkhc Zpz_sc00135.1.g00240.1.am.mk Zpz_sc00136.1.g00050.1.am.mk Zpz_sc00136.1.g00070.1.am.mk Zpz_sc00136.1.g00080.1.am.mk Zpz_sc00137.1.g00170.1.am.mk Zpz_sc00137.1.g00200.1.am.mk Zpz_sc00137.1.g00240.1.am.mk Zpz_sc00137.1.g00260.1.sm.mkhc Zpz_sc00137.1.g00280.1.sm.mk Zpz_sc00137.1.g00340.1.sm.mk Zpz_sc00137.1.g00360.1.am.mkhc Zpz_sc00137.1.g00380.1.sm.mk Zpz_sc00138.1.g00060.1.sm.mkhc Zpz_sc00138.1.g00070.1.sm.mk Zpz_sc00138.1.g00180.1.es.mkhc Zpz_sc00138.1.g00210.1.am.mk
Zpz_sc00139.1.g00040.1.am.mk Zpz_sc00139.1.g00090.1.am.mk Zpz_sc00139.1.g00110.1.sm.mk Zpz_sc00139.1.g00120.1.am.mk Zpz_sc00139.1.g00270.1.am.mk Zpz_sc00140.1.g00010.1.sm.mkhc Zpz_sc00140.1.g00040.1.am.mk Zpz_sc00140.1.g00060.1.sm.mk Zpz_sc00140.1.g00080.1.sm.mk Zpz_sc00140.1.g00140.1.sm.mkhc Zpz_sc00140.1.g00150.1.sm.mk Zpz_sc00140.1.g00280.1.am.mk Zpz_sc00140.1.g00290.1.sm.mkhc Zpz_sc00140.1.g00360.1.am.mkhc Zpz_sc00140.1.g00370.1.sm.mk Zpz_sc00140.1.g00400.1.am.mkhc Zpz_sc00140.1.g00500.1.am.mk Zpz_sc00140.1.g00540.1.sm.mkhc Zpz_sc00140.1.g00630.1.am.mkhc Zpz_sc00140.1.g00660.1.am.mkhc Zpz_sc00141.1.g00230.1.am.mk Zpz_sc00141.1.g00310.1.sm.mkhc Zpz_sc00141.1.g00350.1.sm.mkhc Zpz_sc00141.1.g00380.1.am.mk Zpz_sc00141.1.g00470.1.am.mk
Zpz_sc00141.1.g00490.1.am.mk Zpz_sc00142.1.g00050.1.am.mkhc Zpz_sc00142.1.g00130.1.sm.mk Zpz_sc00142.1.g00280.1.sm.mkhc Zpz_sc00142.1.g00290.1.am.mk Zpz_sc00142.1.g00330.1.am.mk Zpz_sc00142.1.g00390.1.am.mk Zpz_sc00142.1.g00450.1.am.mk Zpz_sc00142.1.g00570.1.sm.mk Zpz_sc00143.1.g00010.1.am.mk Zpz_sc00143.1.g00130.1.am.mk Zpz_sc00143.1.g00220.1.sm.mk Zpz_sc00143.1.g00260.1.sm.mkhc Zpz_sc00143.1.g00280.1.am.mkhc Zpz_sc00143.1.g00440.1.am.mk Zpz_sc00144.1.g00010.1.am.mk Zpz_sc00144.1.g00040.1.sm.mkhc Zpz_sc00144.1.g00260.1.sm.mkhc Zpz_sc00145.1.g00200.1.sm.mkhc Zpz_sc00145.1.g00240.1.sm.mkhc Zpz_sc00145.1.g00610.1.sm.mk Zpz_sc00146.1.g00010.1.am.mk Zpz_sc00146.1.g00070.1.am.mk Zpz_sc00146.1.g00140.1.sm.mkhc Zpz_sc00146.1.g00510.1.am.mkhc
Zpz_sc00146.1.g00550.1.sm.mkhc Zpz_sc00146.1.g00680.1.sm.mk Zpz_sc00147.1.g00100.1.sm.mk Zpz_sc00147.1.g00110.1.am.mk Zpz_sc00147.1.g00200.1.am.mk Zpz_sc00148.1.g00240.1.sm.mkhc Zpz_sc00148.1.g00400.1.am.mkhc Zpz_sc00148.1.g00620.1.sm.mkhc Zpz_sc00148.1.g00630.1.sm.mkhc Zpz_sc00148.1.g00640.1.am.mk Zpz_sc00148.1.g00680.1.sm.mk Zpz_sc00148.1.g00720.1.sm.mkhc Zpz_sc00149.1.g00150.1.am.mk Zpz_sc00149.1.g00390.1.am.mk Zpz_sc00149.1.g00590.1.am.mk Zpz_sc00149.1.g00630.1.sm.mkhc Zpz_sc00149.1.g00640.1.sm.mkhc Zpz_sc00149.1.g00650.1.sm.mk Zpz_sc00149.1.g00670.1.am.mk Zpz_sc00149.1.g00680.1.sm.mkhc Zpz_sc00150.1.g00050.1.am.mk Zpz_sc00150.1.g00140.1.am.mk Zpz_sc00150.1.g00320.1.sm.mk Zpz_sc00150.1.g00420.1.sm.mkhc Zpz_sc00151.1.g00190.1.am.mk
Zpz_sc00151.1.g00200.1.sm.mkhc Zpz_sc00151.1.g00300.1.sm.mk Zpz_sc00152.1.g00030.1.am.mk Zpz_sc00152.1.g00040.1.sm.mkhc Zpz_sc00152.1.g00140.1.am.mk Zpz_sc00152.1.g00160.1.am.mk Zpz_sc00153.1.g00090.1.sm.mkhc Zpz_sc00153.1.g00120.1.am.mk Zpz_sc00154.1.g00040.1.am.mk Zpz_sc00154.1.g00080.1.sm.mkhc Zpz_sc00154.1.g00180.1.am.mk Zpz_sc00154.1.g00190.1.am.mk Zpz_sc00154.1.g00210.1.sm.mkhc Zpz_sc00154.1.g00240.1.am.mk Zpz_sc00155.1.g00020.1.am.mkhc Zpz_sc00155.1.g00090.1.am.mk Zpz_sc00155.1.g00130.1.sm.mk Zpz_sc00155.1.g00200.1.am.mkhc Zpz_sc00155.1.g00310.1.am.mk Zpz_sc00155.1.g00390.1.am.mk Zpz_sc00155.1.g00510.1.sm.mkhc Zpz_sc00155.1.g00570.1.sm.mk Zpz_sc00155.1.g00580.1.am.mkhc Zpz_sc00156.1.g00060.1.am.mk Zpz_sc00157.1.g00010.1.sm.mk
Zpz_sc00157.1.g00060.1.am.mkhc Zpz_sc00157.1.g00100.1.sm.mkhc Zpz_sc00157.1.g00260.1.am.mk Zpz_sc00157.1.g00390.1.sm.mk Zpz_sc00157.1.g00460.1.am.mkhc Zpz_sc00157.1.g00560.1.sm.mkhc Zpz_sc00157.1.g00640.1.am.mk Zpz_sc00157.1.g00720.1.am.mk Zpz_sc00158.1.g00010.1.sm.mk Zpz_sc00158.1.g00040.1.sm.mk Zpz_sc00158.1.g00170.1.sm.mkhc Zpz_sc00158.1.g00310.1.sm.mkhc Zpz_sc00158.1.g00410.1.sm.mkhc Zpz_sc00158.1.g00500.1.sm.mk Zpz_sc00158.1.g00540.1.am.mkhc Zpz_sc00159.1.g00020.1.am.mk Zpz_sc00159.1.g00100.1.sm.mk Zpz_sc00159.1.g00110.1.sm.mk Zpz_sc00159.1.g00150.1.am.mkhc Zpz_sc00159.1.g00190.1.am.mk Zpz_sc00160.1.g00040.1.am.mk Zpz_sc00160.1.g00050.1.am.mk Zpz_sc00160.1.g00130.1.sm.mkhc Zpz_sc00160.1.g00210.1.sm.mkhc Zpz_sc00160.1.g00230.1.am.mkhc
Zpz_sc00160.1.g00300.1.am.mk Zpz_sc00160.1.g00310.1.am.mk Zpz_sc00161.1.g00010.1.sm.mk Zpz_sc00161.1.g00040.1.sm.mkhc Zpz_sc00161.1.g00060.1.am.mk Zpz_sc00161.1.g00070.1.sm.mk Zpz_sc00161.1.g00270.1.sm.mkhc Zpz_sc00161.1.g00510.1.sm.mkhc Zpz_sc00161.1.g00550.1.am.mk Zpz_sc00161.1.g00620.1.am.mk Zpz_sc00161.1.g00630.1.sm.mkhc Zpz_sc00161.1.g00640.1.sm.mk Zpz_sc00162.1.g00090.1.am.mk Zpz_sc00163.1.g00080.1.am.mk Zpz_sc00163.1.g00090.1.am.mk Zpz_sc00163.1.g00110.1.am.mk Zpz_sc00163.1.g00170.1.sm.mkhc Zpz_sc00164.1.g00020.1.am.mk Zpz_sc00164.1.g00040.1.am.mk Zpz_sc00164.1.g00120.1.am.mkhc Zpz_sc00164.1.g00540.1.am.mk Zpz_sc00165.1.g00050.1.sm.mk Zpz_sc00165.1.g00060.1.am.mkhc Zpz_sc00165.1.g00110.1.sm.mkhc Zpz_sc00165.1.g00210.1.sm.mkhc
Zpz_sc00165.1.g00220.1.sm.mk Zpz_sc00165.1.g00230.1.sm.mk Zpz_sc00165.1.g00270.1.am.mk Zpz_sc00165.1.g00350.1.sm.mk Zpz_sc00165.1.g00380.1.sm.mkhc Zpz_sc00165.1.g00390.1.sm.mk Zpz_sc00165.1.g00430.1.sm.mk Zpz_sc00165.1.g00460.1.sm.mk Zpz_sc00165.1.g00470.1.sm.mkhc Zpz_sc00165.1.g00530.1.sm.mk Zpz_sc00165.1.g00630.1.am.mk Zpz_sc00165.1.g00670.1.am.mk Zpz_sc00166.1.g00050.1.sm.mkhc Zpz_sc00166.1.g00090.1.am.mkhc Zpz_sc00166.1.g00170.1.sm.mkhc Zpz_sc00166.1.g00270.1.am.mk Zpz_sc00166.1.g00370.1.am.mk Zpz_sc00166.1.g00410.1.am.mk Zpz_sc00167.1.g00010.1.am.mk Zpz_sc00167.1.g00020.1.sm.mk Zpz_sc00167.1.g00090.1.am.mk Zpz_sc00167.1.g00100.1.am.mk Zpz_sc00168.1.g00020.1.sm.mk Zpz_sc00168.1.g00200.1.sm.mkhc Zpz_sc00168.1.g00220.1.am.mk
Zpz_sc00168.1.g00290.1.sm.mkhc Zpz_sc00168.1.g00300.1.sm.mkhc Zpz_sc00168.1.g00500.1.sm.mkhc Zpz_sc00168.1.g00560.1.am.mk Zpz_sc00168.1.g00680.1.am.mk Zpz_sc00169.1.g00020.1.am.mkhc Zpz_sc00169.1.g00090.1.sm.mkhc Zpz_sc00169.1.g00100.1.sm.mkhc Zpz_sc00169.1.g00220.1.sm.mkhc Zpz_sc00169.1.g00310.1.am.mk Zpz_sc00169.1.g00430.1.am.mk Zpz_sc00169.1.g00530.1.sm.mkhc Zpz_sc00169.1.g00540.1.am.mkhc Zpz_sc00170.1.g00010.1.am.mk Zpz_sc00170.1.g00100.1.am.mk Zpz_sc00170.1.g00150.1.am.mk Zpz_sc00171.1.g00050.1.am.mk Zpz_sc00171.1.g00160.1.sm.mk Zpz_sc00171.1.g00290.1.sm.mkhc Zpz_sc00171.1.g00600.1.sm.mkhc Zpz_sc00172.1.g00070.1.am.mkhc Zpz_sc00172.1.g00180.1.sm.mkhc Zpz_sc00172.1.g00320.1.sm.mkhc Zpz_sc00172.1.g00570.1.am.mk Zpz_sc00172.1.g00590.1.sm.mkhc
Zpz_sc00173.1.g00150.1.am.mk Zpz_sc00174.1.g00130.1.es.mkhc Zpz_sc00174.1.g00160.1.am.mkhc Zpz_sc00174.1.g00250.1.sm.mk Zpz_sc00174.1.g00260.1.sm.mk Zpz_sc00174.1.g00400.1.sm.mkhc Zpz_sc00174.1.g00410.1.sm.mk Zpz_sc00174.1.g00430.1.am.mk Zpz_sc00174.1.g00440.1.sm.mkhc Zpz_sc00174.1.g00480.1.sm.mkhc Zpz_sc00174.1.g00570.1.sm.mkhc Zpz_sc00174.1.g00630.1.am.mkhc Zpz_sc00175.1.g00120.1.am.mk Zpz_sc00175.1.g00190.1.sm.mkhc Zpz_sc00175.1.g00350.1.am.mk Zpz_sc00175.1.g00610.1.sm.mk Zpz_sc00175.1.g00620.1.sm.mkhc Zpz_sc00176.1.g00070.1.am.mk Zpz_sc00176.1.g00150.1.sm.mk Zpz_sc00177.1.g00010.1.am.mk Zpz_sc00177.1.g00020.1.sm.mkhc Zpz_sc00177.1.g00080.1.sm.mkhc Zpz_sc00177.1.g00130.1.am.mk Zpz_sc00177.1.g00200.1.am.mk Zpz_sc00177.1.g00220.1.sm.mkhc
Zpz_sc00177.1.g00240.1.am.mk Zpz_sc00178.1.g00010.1.am.mk Zpz_sc00178.1.g00090.1.am.mk Zpz_sc00179.1.g00010.1.sm.mkhc Zpz_sc00179.1.g00050.1.sm.mk Zpz_sc00179.1.g00170.1.sm.mk Zpz_sc00179.1.g00230.1.am.mk Zpz_sc00179.1.g00250.1.am.mkhc Zpz_sc00180.1.g00020.1.am.mk Zpz_sc00180.1.g00030.1.am.mk Zpz_sc00180.1.g00160.1.sm.mkhc Zpz_sc00180.1.g00190.1.sm.mkhc Zpz_sc00180.1.g00230.1.sm.mk Zpz_sc00180.1.g00360.1.am.mk Zpz_sc00180.1.g00430.1.am.mkhc Zpz_sc00181.1.g00070.1.am.mk Zpz_sc00181.1.g00150.1.sm.mkhc Zpz_sc00181.1.g00160.1.am.mkhc Zpz_sc00181.1.g00190.1.sm.mkhc Zpz_sc00181.1.g00210.1.am.mk Zpz_sc00181.1.g00220.1.sm.mk Zpz_sc00181.1.g00310.1.am.mk Zpz_sc00181.1.g00320.1.sm.mk Zpz_sc00181.1.g00390.1.sm.mkhc Zpz_sc00181.1.g00400.1.sm.mk
Zpz_sc00181.1.g00430.1.sm.mk Zpz_sc00182.1.g00020.1.am.mk Zpz_sc00182.1.g00080.1.sm.mk Zpz_sc00182.1.g00170.1.sm.mkhc Zpz_sc00183.1.g00160.1.am.mk Zpz_sc00183.1.g00290.1.sm.mkhc Zpz_sc00184.1.g00020.1.am.mk Zpz_sc00184.1.g00100.1.am.mk Zpz_sc00184.1.g00170.1.am.mk Zpz_sc00184.1.g00210.1.am.mk Zpz_sc00185.1.g00030.1.sm.mkhc Zpz_sc00185.1.g00130.1.am.mk Zpz_sc00185.1.g00190.1.am.mk Zpz_sc00186.1.g00200.1.sm.mkhc Zpz_sc00187.1.g00020.1.am.mk Zpz_sc00187.1.g00080.1.am.mk Zpz_sc00187.1.g00220.1.sm.mkhc Zpz_sc00187.1.g00410.1.am.mk Zpz_sc00187.1.g00480.1.sm.mk Zpz_sc00187.1.g00630.1.am.mk Zpz_sc00187.1.g00670.1.sm.mkhc Zpz_sc00187.1.g00680.1.sm.mk Zpz_sc00187.1.g00690.1.sm.mk Zpz_sc00188.1.g00010.1.sm.mk Zpz_sc00188.1.g00130.1.am.mk
Zpz_sc00188.1.g00190.1.sm.mk Zpz_sc00188.1.g00280.1.sm.mk Zpz_sc00188.1.g00470.1.am.mk Zpz_sc00188.1.g00480.1.am.mk Zpz_sc00189.1.g00030.1.am.mk Zpz_sc00189.1.g00080.1.am.mk Zpz_sc00189.1.g00100.1.am.mk Zpz_sc00189.1.g00150.1.sm.mk Zpz_sc00189.1.g00190.1.am.mk Zpz_sc00190.1.g00050.1.sm.mk Zpz_sc00191.1.g00020.1.am.mk Zpz_sc00191.1.g00080.1.sm.mkhc Zpz_sc00192.1.g00050.1.sm.mk Zpz_sc00192.1.g00070.1.am.mk Zpz_sc00192.1.g00220.1.am.mk Zpz_sc00192.1.g00300.1.sm.mkhc Zpz_sc00192.1.g00330.1.sm.mkhc Zpz_sc00192.1.g00430.1.sm.mk Zpz_sc00192.1.g00440.1.sm.mkhc Zpz_sc00192.1.g00480.1.sm.mkhc Zpz_sc00193.1.g00070.1.am.mk Zpz_sc00193.1.g00120.1.sm.mk Zpz_sc00194.1.g00080.1.sm.mk Zpz_sc00194.1.g00140.1.am.mk Zpz_sc00194.1.g00300.1.am.mk
Zpz_sc00194.1.g00330.1.am.mk Zpz_sc00194.1.g00370.1.sm.mkhc Zpz_sc00194.1.g00400.1.sm.mk Zpz_sc00194.1.g00580.1.sm.mk Zpz_sc00194.1.g00600.1.am.mk Zpz_sc00194.1.g00660.1.am.mk Zpz_sc00195.1.g00060.1.am.mk Zpz_sc00195.1.g00130.1.sm.mkhc Zpz_sc00195.1.g00160.1.am.mk Zpz_sc00195.1.g00250.1.es.mkhc Zpz_sc00196.1.g00160.1.am.mk Zpz_sc00196.1.g00170.1.sm.mkhc Zpz_sc00196.1.g00250.1.sm.mk Zpz_sc00196.1.g00330.1.am.mk Zpz_sc00196.1.g00380.1.sm.mkhc Zpz_sc00196.1.g00620.1.sm.mk Zpz_sc00197.1.g00170.1.sm.mkhc Zpz_sc00197.1.g00210.1.am.mk Zpz_sc00197.1.g00360.1.am.mk Zpz_sc00197.1.g00490.1.am.mk Zpz_sc00198.1.g00090.1.sm.mk Zpz_sc00198.1.g00140.1.am.mk Zpz_sc00198.1.g00150.1.sm.mk Zpz_sc00198.1.g00170.1.am.mk Zpz_sc00199.1.g00160.1.sm.mk
Zpz_sc00200.1.g00140.1.am.mkhc Zpz_sc00200.1.g00340.1.am.mk Zpz_sc00200.1.g00500.1.am.mk Zpz_sc00200.1.g00530.1.am.mk Zpz_sc00201.1.g00010.1.sm.mk Zpz_sc00201.1.g00020.1.sm.mkhc Zpz_sc00201.1.g00100.1.am.mk Zpz_sc00201.1.g00120.1.sm.mk Zpz_sc00201.1.g00170.1.am.mk Zpz_sc00202.1.g00080.1.es.mkhc Zpz_sc00202.1.g00130.1.am.mk Zpz_sc00202.1.g00170.1.am.mk Zpz_sc00203.1.g00070.1.am.mk Zpz_sc00206.1.g00050.1.am.mk Zpz_sc00206.1.g00200.1.am.mk Zpz_sc00206.1.g00220.1.am.mk Zpz_sc00206.1.g00300.1.sm.mk Zpz_sc00206.1.g00390.1.am.mk Zpz_sc00206.1.g00400.1.sm.mk Zpz_sc00207.1.g00020.1.am.mkhc Zpz_sc00207.1.g00090.1.am.mk Zpz_sc00207.1.g00100.1.am.mk Zpz_sc00207.1.g00110.1.sm.mkhc Zpz_sc00207.1.g00130.1.sm.mk Zpz_sc00207.1.g00140.1.sm.mk
Zpz_sc00208.1.g00210.1.sm.mkhc Zpz_sc00208.1.g00230.1.am.mk Zpz_sc00208.1.g00320.1.sm.mk Zpz_sc00209.1.g00090.1.am.mk Zpz_sc00209.1.g00100.1.am.mk Zpz_sc00209.1.g00400.1.sm.mkhc Zpz_sc00210.1.g00160.1.sm.mk Zpz_sc00210.1.g00280.1.am.mk Zpz_sc00210.1.g00540.1.am.mkhc Zpz_sc00211.1.g00060.1.am.mk Zpz_sc00212.1.g00130.1.am.mk Zpz_sc00212.1.g00170.1.am.mk Zpz_sc00212.1.g00210.1.am.mk Zpz_sc00213.1.g00020.1.am.mk Zpz_sc00213.1.g00110.1.sm.mkhc Zpz_sc00213.1.g00160.1.es.mkhc Zpz_sc00213.1.g00260.1.am.mk Zpz_sc00213.1.g00310.1.sm.mk Zpz_sc00214.1.g00060.1.sm.mkhc Zpz_sc00215.1.g00080.1.am.mk Zpz_sc00215.1.g00090.1.am.mk Zpz_sc00215.1.g00100.1.am.mk Zpz_sc00215.1.g00140.1.am.mk Zpz_sc00216.1.g00100.1.sm.mkhc Zpz_sc00216.1.g00110.1.am.mk
Zpz_sc00216.1.g00170.1.am.mk Zpz_sc00217.1.g00170.1.am.mk Zpz_sc00217.1.g00270.1.sm.mk Zpz_sc00217.1.g00280.1.am.mk Zpz_sc00218.1.g00010.1.sm.mk Zpz_sc00219.1.g00010.1.am.mk Zpz_sc00219.1.g00090.1.sm.mkhc Zpz_sc00219.1.g00120.1.am.mk Zpz_sc00219.1.g00220.1.am.mk Zpz_sc00220.1.g00040.1.am.mk Zpz_sc00220.1.g00130.1.am.mk Zpz_sc00220.1.g00190.1.sm.mk Zpz_sc00220.1.g00220.1.am.mk Zpz_sc00220.1.g00350.1.sm.mkhc Zpz_sc00220.1.g00360.1.sm.mkhc Zpz_sc00221.1.g00010.1.am.mk Zpz_sc00221.1.g00020.1.am.mk Zpz_sc00221.1.g00160.1.am.mk Zpz_sc00221.1.g00200.1.am.mk Zpz_sc00221.1.g00250.1.sm.mk Zpz_sc00222.1.g00170.1.am.mk Zpz_sc00222.1.g00210.1.am.mk Zpz_sc00223.1.g00020.1.am.mk Zpz_sc00223.1.g00260.1.am.mk Zpz_sc00223.1.g00360.1.sm.mkhc
Zpz_sc00223.1.g00420.1.sm.mk Zpz_sc00223.1.g00430.1.am.mk Zpz_sc00223.1.g00440.1.am.mk Zpz_sc00223.1.g00480.1.am.mk Zpz_sc00223.1.g00500.1.am.mk Zpz_sc00225.1.g00220.1.am.mk Zpz_sc00225.1.g00260.1.sm.mkhc Zpz_sc00226.1.g00090.1.am.mk Zpz_sc00226.1.g00100.1.am.mkhc Zpz_sc00226.1.g00150.1.am.mk Zpz_sc00226.1.g00180.1.am.mkhc Zpz_sc00226.1.g00240.1.am.mk Zpz_sc00227.1.g00040.1.sm.mk Zpz_sc00227.1.g00290.1.am.mk Zpz_sc00227.1.g00390.1.am.mk Zpz_sc00227.1.g00420.1.sm.mk Zpz_sc00228.1.g00030.1.am.mk Zpz_sc00228.1.g00050.1.sm.mk Zpz_sc00228.1.g00090.1.am.mk Zpz_sc00228.1.g00260.1.am.mk Zpz_sc00229.1.g00150.1.sm.mk Zpz_sc00229.1.g00170.1.am.mk Zpz_sc00230.1.g00020.1.sm.mk Zpz_sc00230.1.g00160.1.am.mk Zpz_sc00230.1.g00180.1.sm.mk
Zpz_sc00231.1.g00150.1.am.mk Zpz_sc00232.1.g00070.1.am.mkhc Zpz_sc00232.1.g00120.1.am.mk Zpz_sc00232.1.g00190.1.sm.mkhc Zpz_sc00232.1.g00360.1.sm.mkhc Zpz_sc00233.1.g00050.1.am.mk Zpz_sc00234.1.g00030.1.am.mk Zpz_sc00234.1.g00040.1.am.mkhc Zpz_sc00234.1.g00140.1.sm.mkhc Zpz_sc00234.1.g00150.1.sm.mkhc Zpz_sc00234.1.g00320.1.sm.mkhc Zpz_sc00234.1.g00520.1.sm.mkhc Zpz_sc00234.1.g00580.1.am.mk Zpz_sc00234.1.g00610.1.am.mk Zpz_sc00235.1.g00360.1.sm.mk Zpz_sc00235.1.g00480.1.sm.mkhc Zpz_sc00235.1.g00550.1.sm.mkhc Zpz_sc00236.1.g00040.1.sm.mk Zpz_sc00236.1.g00050.1.am.mk Zpz_sc00236.1.g00290.1.am.mk Zpz_sc00236.1.g00300.1.sm.mk Zpz_sc00236.1.g00440.1.am.mk Zpz_sc00236.1.g00490.1.sm.mkhc Zpz_sc00236.1.g00520.1.am.mk Zpz_sc00237.1.g00050.1.sm.mk
Zpz_sc00237.1.g00080.1.am.mk Zpz_sc00237.1.g00140.1.sm.mk Zpz_sc00237.1.g00200.1.am.mk Zpz_sc00237.1.g00390.1.sm.mkhc Zpz_sc00237.1.g00460.1.am.mk Zpz_sc00237.1.g00540.1.am.mk Zpz_sc00237.1.g00670.1.am.mk Zpz_sc00237.1.g00680.1.am.mk Zpz_sc00238.1.g00070.1.sm.mk Zpz_sc00238.1.g00150.1.am.mk Zpz_sc00238.1.g00170.1.am.mk Zpz_sc00238.1.g00220.1.am.mkhc Zpz_sc00239.1.g00130.1.am.mk Zpz_sc00239.1.g00160.1.am.mk Zpz_sc00240.1.g00110.1.am.mk Zpz_sc00241.1.g00090.1.am.mk Zpz_sc00241.1.g00100.1.am.mk Zpz_sc00241.1.g00130.1.am.mk Zpz_sc00241.1.g00210.1.sm.mkhc Zpz_sc00241.1.g00290.1.sm.mk Zpz_sc00241.1.g00310.1.am.mk Zpz_sc00242.1.g00040.1.sm.mk Zpz_sc00242.1.g00050.1.sm.mkhc Zpz_sc00242.1.g00080.1.sm.mk Zpz_sc00242.1.g00100.1.am.mk
Zpz_sc00242.1.g00110.1.sm.mkhc Zpz_sc00242.1.g00120.1.am.mk Zpz_sc00242.1.g00170.1.sm.mk Zpz_sc00242.1.g00290.1.am.mkhc Zpz_sc00242.1.g00370.1.am.mk Zpz_sc00242.1.g00380.1.sm.mkhc Zpz_sc00242.1.g00480.1.am.mk Zpz_sc00243.1.g00160.1.am.mk Zpz_sc00243.1.g00200.1.am.mk Zpz_sc00243.1.g00210.1.sm.mk Zpz_sc00243.1.g00220.1.sm.mk Zpz_sc00243.1.g00280.1.am.mk Zpz_sc00243.1.g00440.1.sm.mkhc Zpz_sc00243.1.g00510.1.am.mk Zpz_sc00243.1.g00540.1.am.mk Zpz_sc00243.1.g00550.1.am.mk Zpz_sc00244.1.g00040.1.am.mk Zpz_sc00244.1.g00050.1.am.mk Zpz_sc00244.1.g00130.1.am.mk Zpz_sc00244.1.g00190.1.am.mk Zpz_sc00244.1.g00290.1.am.mk Zpz_sc00244.1.g00300.1.am.mk Zpz_sc00244.1.g00320.1.sm.mkhc Zpz_sc00244.1.g00390.1.am.mkhc Zpz_sc00245.1.g00020.1.am.mk
Zpz_sc00245.1.g00060.1.sm.mkhc Zpz_sc00245.1.g00130.1.sm.mk Zpz_sc00245.1.g00160.1.am.mk Zpz_sc00245.1.g00200.1.sm.mk Zpz_sc00245.1.g00260.1.am.mk Zpz_sc00246.1.g00090.1.am.mkhc Zpz_sc00246.1.g00420.1.sm.mk Zpz_sc00246.1.g00470.1.sm.mkhc Zpz_sc00248.1.g00020.1.am.mk Zpz_sc00249.1.g00070.1.am.mk Zpz_sc00250.1.g00010.1.am.mk Zpz_sc00251.1.g00110.1.am.mkhc Zpz_sc00251.1.g00170.1.sm.mkhc Zpz_sc00251.1.g00250.1.am.mkhc Zpz_sc00251.1.g00300.1.am.mk Zpz_sc00252.1.g00040.1.am.mk Zpz_sc00252.1.g00050.1.sm.mkhc Zpz_sc00253.1.g00190.1.am.mk Zpz_sc00253.1.g00350.1.am.mk Zpz_sc00254.1.g00030.1.am.mk Zpz_sc00254.1.g00130.1.sm.mk Zpz_sc00254.1.g00160.1.sm.mk Zpz_sc00254.1.g00190.1.sm.mk Zpz_sc00254.1.g00250.1.sm.mk Zpz_sc00254.1.g00270.1.sm.mk
Zpz_sc00254.1.g00360.1.sm.mk Zpz_sc00254.1.g00380.1.am.mk Zpz_sc00255.1.g00060.1.am.mk Zpz_sc00255.1.g00140.1.am.mk Zpz_sc00257.1.g00020.1.am.mk Zpz_sc00257.1.g00190.1.sm.mkhc Zpz_sc00257.1.g00290.1.sm.mkhc Zpz_sc00257.1.g00340.1.sm.mk Zpz_sc00258.1.g00080.1.sm.mk Zpz_sc00258.1.g00110.1.am.mk Zpz_sc00258.1.g00240.1.sm.mkhc Zpz_sc00258.1.g00270.1.am.mk Zpz_sc00258.1.g00310.1.am.mk Zpz_sc00258.1.g00320.1.am.mk Zpz_sc00258.1.g00350.1.sm.mk Zpz_sc00259.1.g00060.1.sm.mk Zpz_sc00259.1.g00110.1.sm.mkhc Zpz_sc00259.1.g00120.1.sm.mkhc Zpz_sc00259.1.g00330.1.sm.mk Zpz_sc00259.1.g00390.1.sm.mkhc Zpz_sc00259.1.g00400.1.am.mk Zpz_sc00259.1.g00410.1.es.mkhc Zpz_sc00259.1.g00420.1.am.mk Zpz_sc00259.1.g00460.1.am.mk Zpz_sc00259.1.g00480.1.sm.mkhc
Zpz_sc00260.1.g00050.1.sm.mk Zpz_sc00260.1.g00160.1.sm.mkhc Zpz_sc00261.1.g00080.1.sm.mk Zpz_sc00261.1.g00290.1.am.mk Zpz_sc00261.1.g00340.1.am.mk Zpz_sc00261.1.g00430.1.sm.mk Zpz_sc00261.1.g00470.1.sm.mkhc Zpz_sc00262.1.g00080.1.am.mk Zpz_sc00263.1.g00010.1.am.mk Zpz_sc00263.1.g00430.1.sm.mkhc Zpz_sc00263.1.g00440.1.sm.mk Zpz_sc00264.1.g00050.1.sm.mkhc Zpz_sc00264.1.g00070.1.am.mk Zpz_sc00264.1.g00370.1.sm.mkhc Zpz_sc00264.1.g00480.1.sm.mk Zpz_sc00265.1.g00070.1.sm.mk Zpz_sc00265.1.g00180.1.am.mk Zpz_sc00266.1.g00020.1.am.mk Zpz_sc00266.1.g00040.1.am.mk Zpz_sc00266.1.g00120.1.am.mk Zpz_sc00266.1.g00210.1.sm.mk Zpz_sc00266.1.g00240.1.sm.mkhc Zpz_sc00266.1.g00270.1.am.mk Zpz_sc00267.1.g00130.1.am.mk Zpz_sc00267.1.g00140.1.am.mk
Zpz_sc00267.1.g00260.1.sm.mkhc Zpz_sc00267.1.g00320.1.am.mk Zpz_sc00267.1.g00410.1.am.mkhc Zpz_sc00268.1.g00230.1.am.mkhc Zpz_sc00268.1.g00290.1.sm.mk Zpz_sc00268.1.g00330.1.sm.mk Zpz_sc00268.1.g00370.1.sm.mkhc Zpz_sc00268.1.g00390.1.sm.mk Zpz_sc00268.1.g00440.1.am.mk Zpz_sc00269.1.g00030.1.am.mk Zpz_sc00269.1.g00090.1.am.mk Zpz_sc00269.1.g00130.1.sm.mk Zpz_sc00269.1.g00160.1.sm.mk Zpz_sc00270.1.g00050.1.am.mk Zpz_sc00270.1.g00060.1.am.mk Zpz_sc00271.1.g00150.1.am.mk Zpz_sc00272.1.g00120.1.sm.mk Zpz_sc00272.1.g00140.1.am.mk Zpz_sc00273.1.g00010.1.am.mk Zpz_sc00273.1.g00150.1.am.mkhc Zpz_sc00273.1.g00180.1.sm.mk Zpz_sc00273.1.g00200.1.am.mk Zpz_sc00273.1.g00220.1.am.mk Zpz_sc00274.1.g00090.1.am.mk Zpz_sc00274.1.g00100.1.sm.mkhc
Zpz_sc00274.1.g00180.1.sm.mk Zpz_sc00274.1.g00240.1.am.mk Zpz_sc00274.1.g00310.1.am.mk Zpz_sc00274.1.g00320.1.sm.mkhc Zpz_sc00274.1.g00340.1.am.mk Zpz_sc00274.1.g00360.1.am.mk Zpz_sc00274.1.g00450.1.sm.mk Zpz_sc00274.1.g00480.1.am.mkhc Zpz_sc00275.1.g00060.1.sm.mkhc Zpz_sc00275.1.g00070.1.am.mk Zpz_sc00275.1.g00170.1.sm.mk Zpz_sc00275.1.g00250.1.sm.mk Zpz_sc00275.1.g00260.1.sm.mkhc Zpz_sc00275.1.g00440.1.sm.mk Zpz_sc00275.1.g00500.1.am.mkhc Zpz_sc00276.1.g00110.1.am.mk Zpz_sc00276.1.g00180.1.am.mkhc Zpz_sc00276.1.g00190.1.am.mk Zpz_sc00276.1.g00220.1.am.mk Zpz_sc00277.1.g00260.1.sm.mkhc Zpz_sc00277.1.g00300.1.am.mk Zpz_sc00277.1.g00420.1.sm.mk Zpz_sc00278.1.g00070.1.es.mkhc Zpz_sc00278.1.g00110.1.am.mk Zpz_sc00278.1.g00340.1.am.mk

Regulon: Zpz_sc00060.1.g00790.1.sm.mkhc targets
